A KEGG organism pathway
Organism: Methanimicrococcus hongohii (Prokaryotes > Archaea > Methanobacteriota > Methanimicrococcus)
Genes are placed on KEGG's reference pathway by orthology. The organism may not use every step.
Only part of this genome's gene assignments is listed here.

## Reactions
* Glycine <=> L-Serine. 5,10-Methylenetetrahydrofolate + Glycine + H2O <=> Tetrahydrofolate + L-Serine (R00945, EC 2.1.2.1). Catalysed by glycine hydroxymethyltransferase: glyA (MmiHf6_18140).

Name of this pathway: Cyanoamino acid metabolism - Methanimicrococcus hongohii
KEGG pathway mehf00460
Class: Metabolism > Metabolism of other amino acids
